Citrate cycle (TCA cycle) - Rhizobium rosettiformans
KEGG pathway rros00020
Organism: Rhizobium rosettiformans (Prokaryotes > Bacteria > Alphaproteobacteria > Rhizobium)
Genes are placed on KEGG's reference pathway by orthology. The organism may not use every step.
Class: Metabolism > Carbohydrate metabolism

The citrate cycle (TCA cycle, Krebs cycle) is an important aerobic pathway for the final steps of the oxidation of carbohydrates and fatty acids. The cycle starts with acetyl-CoA, the activated form of acetate, derived from glycolysis and pyruvate oxidation for carbohydrates and from beta oxidation of fatty acids. The two-carbon acetyl group in acetyl-CoA is transferred to the four-carbon compound of oxaloacetate to form the six-carbon compound of citrate. In a series of reactions two carbons in citrate are oxidized to CO2 and the reaction pathway supplies NADH for use in the oxidative phosphorylation and other metabolic processes. The pathway also supplies important precursor metabolites including 2-oxoglutarate. At the end of the cycle the remaining four-carbon part is transformed back to oxaloacetate. According to the genome sequence data, many organisms seem to lack genes for the full cycle, but contain genes for specific segments.

Citrate cycle (TCA cycle, Krebs cycle) (module M00009, complete in this genome)
(1) Acetyl-CoA + Oxaloacetate <=> Citrate. Citrate + CoA <=> Acetyl-CoA + H2O + Oxaloacetate (R00351, EC 2.3.3.1). Catalysed by citrate synthase: D4A92_03090, gltA (D4A92_17110).
(2) Citrate <=> Isocitrate. Citrate <=> cis-Aconitate + H2O (R01325, EC 4.2.1.3). Catalysed by aconitate hydratase: acnA (D4A92_05790). Then: Isocitrate <=> cis-Aconitate + H2O (R01900, EC 4.2.1.3). Catalysed by aconitate hydratase: acnA. Alternatively: Citrate <=> Isocitrate (R01324, EC 4.2.1.3). Catalysed by aconitate hydratase: acnA.
(3) Isocitrate => 2-Oxoglutarate. Isocitrate + NADP+ <=> Oxalosuccinate + NADPH + H+ (R01899, EC 1.1.1.42). Catalysed by isocitrate dehydrogenase: D4A92_18390. Then: Oxalosuccinate <=> 2-Oxoglutarate + CO2 (R00268, EC 1.1.1.42). Catalysed by isocitrate dehydrogenase: D4A92_18390. Alternatively: Isocitrate + NADP+ <=> 2-Oxoglutarate + CO2 + NADPH + H+ (R00267, EC 1.1.1.42). Catalysed by isocitrate dehydrogenase: D4A92_18390.
(4) 2-Oxoglutarate + Enzyme N6-(lipoyl)lysine => [Dihydrolipoyllysine-residue succinyltransferase] S-succinyldihydrolipoyllysine. 2-Oxoglutarate + Thiamin diphosphate <=> 3-Carboxy-1-hydroxypropyl-ThPP + CO2 (R00621, EC 1.2.4.2). Catalysed by 2-oxoglutarate dehydrogenase E1 component: D4A92_04760. Then: 3-Carboxy-1-hydroxypropyl-ThPP + Enzyme N6-(lipoyl)lysine <=> [Dihydrolipoyllysine-residue succinyltransferase] S-succinyldihydrolipoyllysine + Thiamin diphosphate (R03316, EC 1.2.4.2). Catalysed by 2-oxoglutarate dehydrogenase E1 component: D4A92_04760. Alternatively: 2-Oxoglutarate + Enzyme N6-(lipoyl)lysine <=> [Dihydrolipoyllysine-residue succinyltransferase] S-succinyldihydrolipoyllysine + CO2 (R01700, EC 1.2.4.2). Catalysed by 2-oxoglutarate dehydrogenase E1 component: D4A92_04760.
(5) [Dihydrolipoyllysine-residue succinyltransferase] S-succinyldihydrolipoyllysine <=> Succinyl-CoA + Enzyme N6-(dihydrolipoyl)lysine. Succinyl-CoA + Enzyme N6-(dihydrolipoyl)lysine <=> CoA + [Dihydrolipoyllysine-residue succinyltransferase] S-succinyldihydrolipoyllysine (R02570, EC 2.3.1.61). Catalysed by 2-oxoglutarate dehydrogenase E2 component (dihydrolipoamide succinyltransferase): odhB (D4A92_04755).
(6) Enzyme N6-(dihydrolipoyl)lysine <=> Enzyme N6-(lipoyl)lysine. Enzyme N6-(dihydrolipoyl)lysine + NAD+ <=> Enzyme N6-(lipoyl)lysine + NADH + H+ (R07618, EC 1.8.1.4). Catalysed by dihydrolipoyl dehydrogenase: lpdA (D4A92_03170), D4A92_04735, lpdA (D4A92_17175).
(7) Succinyl-CoA <=> Succinate. ATP + Succinate + CoA <=> ADP + Orthophosphate + Succinyl-CoA (R00405, EC 6.2.1.5). Catalysed by succinyl-CoA synthetase alpha subunit: sucD (D4A92_04765); succinyl-CoA synthetase beta subunit: D4A92_04770.
(8) Succinate <=> Fumarate. Quinone + Succinate <=> Hydroquinone + Fumarate (R02164, EC 1.3.5.1). Catalysed by succinate dehydrogenase flavoprotein subunit: D4A92_04795; succinate dehydrogenase iron-sulfur subunit: D4A92_04790; succinate dehydrogenase cytochrome b subunit: sdhC (D4A92_04805); succinate dehydrogenase membrane anchor subunit: sdhD (D4A92_04800).
(9) Fumarate <=> (S)-Malate. (S)-Malate <=> Fumarate + H2O (R01082, EC 4.2.1.2). Catalysed by fumarate hydratase, class I: D4A92_18625; fumarate hydratase, class II: fumC (D4A92_18615).
(10) (S)-Malate <=> Oxaloacetate. (S)-Malate + NAD+ <=> Oxaloacetate + NADH + H+ (R00342, EC 1.1.1.37). Catalysed by malate dehydrogenase: mdh (D4A92_04775).

Pyruvate oxidation, pyruvate => acetyl-CoA (module M00307, complete in this genome)
(1) Pyruvate + Thiamin diphosphate => 2-(alpha-Hydroxyethyl)thiamine diphosphate. Pyruvate + Thiamin diphosphate <=> 2-(alpha-Hydroxyethyl)thiamine diphosphate + CO2 (R00014, EC 1.2.4.1). Catalysed by pyruvate dehydrogenase E1 component subunit alpha: pdhA (D4A92_17150); pyruvate dehydrogenase E1 component subunit beta: D4A92_17155.
(2) 2-(alpha-Hydroxyethyl)thiamine diphosphate + Enzyme N6-(lipoyl)lysine <=> [Dihydrolipoyllysine-residue acetyltransferase] S-acetyldihydrolipoyllysine + Thiamin diphosphate (R03270, EC 1.2.4.1). Catalysed by pyruvate dehydrogenase E1 component subunit alpha: pdhA; pyruvate dehydrogenase E1 component subunit beta: D4A92_17155.
(3) [Dihydrolipoyllysine-residue acetyltransferase] S-acetyldihydrolipoyllysine <=> Acetyl-CoA + Enzyme N6-(dihydrolipoyl)lysine. Acetyl-CoA + Enzyme N6-(dihydrolipoyl)lysine <=> CoA + [Dihydrolipoyllysine-residue acetyltransferase] S-acetyldihydrolipoyllysine (R02569, EC 2.3.1.12). Catalysed by pyruvate dehydrogenase E2 component (dihydrolipoyllysine-residue acetyltransferase): D4A92_17160.
* Alternative to steps 1-3: Pyruvate => Acetyl-CoA. Pyruvate + CoA + NAD+ <=> Acetyl-CoA + CO2 + NADH + H+ (R00209, EC 1.2.1.104). Catalysed by pyruvate dehydrogenase E1 component subunit alpha: pdhA; pyruvate dehydrogenase E1 component subunit beta: D4A92_17155; dihydrolipoyl dehydrogenase: lpdA, D4A92_04735; pyruvate dehydrogenase E2 component (dihydrolipoyllysine-residue acetyltransferase): D4A92_17160.
(4) Enzyme N6-(dihydrolipoyl)lysine <=> Enzyme N6-(lipoyl)lysine. Reaction R07618 (lpdA, D4A92_04735), as in step 6 of module M00009.

Further reactions
* Oxaloacetate => Phosphoenolpyruvate. ATP + Oxaloacetate <=> ADP + Phosphoenolpyruvate + CO2 (R00341, EC 4.1.1.49). Catalysed by phosphoenolpyruvate carboxykinase (ATP): D4A92_06165.
* Pyruvate => Oxaloacetate. ATP + Pyruvate + HCO3- <=> ADP + Orthophosphate + Oxaloacetate (R00344, EC 6.4.1.1). Catalysed by pyruvate carboxylase: pyc (D4A92_05120).

Compounds on the reference map, across all species
Pyruvate; Acetyl-CoA; 2-Oxoglutarate; Oxaloacetate; Succinate; Thiamin diphosphate; Phosphoenolpyruvate; Succinyl-CoA; Fumarate; (S)-Malate; Citrate; Isocitrate; cis-Aconitate; 2-(alpha-Hydroxyethyl)thiamine diphosphate; Oxalosuccinate; 3-Carboxy-1-hydroxypropyl-ThPP; Enzyme N6-(lipoyl)lysine; Enzyme N6-(dihydrolipoyl)lysine; [Dihydrolipoyllysine-residue succinyltransferase] S-succinyldihydrolipoyllysine; [Dihydrolipoyllysine-residue acetyltransferase] S-acetyldihydrolipoyllysine

Modules complete in this genome
* Citrate cycle, first carbon oxidation, oxaloacetate => 2-oxoglutarate (M00010)
* Citrate cycle, second carbon oxidation, 2-oxoglutarate => oxaloacetate (M00011)
* Citrate cycle (TCA cycle, Krebs cycle) (M00009)
* Pyruvate oxidation, pyruvate => acetyl-CoA (M00307)

Related pathways
* Glycolysis / Gluconeogenesis; Ascorbate and aldarate metabolism; Fatty acid biosynthesis; Fatty acid degradation; Oxidative phosphorylation; Arginine biosynthesis; Alanine, aspartate and glutamate metabolism; Valine, leucine and isoleucine degradation; Tyrosine metabolism; D-Amino acid metabolism; Glyoxylate and dicarboxylate metabolism
